Fatty acid metabolism in Pachycephala philippinensis

Class: Lipid metabolism. Proteins placed by automatic annotation (unreviewed entries).

Member. Genes: Acot11 (PACPHI_R13748, A0A7K9P888)
  butanoyl-CoA + H2O = butanoate + CoA + H(+) [RHEA:40111]
Other members. Genes: Tmem189 (PACPHI_R09351, A0A7K9PH33)
